Organism: Homo sapiens
Evidence: text mining, prediction, high-throughput screens or automatic expansion of pathway diagrams; not curated as such by hand

Text-mined or predicted regulation:
1. ESR1 (Estrogen receptor) regulates transcription of [this gene product] [HTRIdb, PAZAR, DoRothEA confidence D; PMID 18414489]
2. Transcription factors without a cited paper, each regulates transcription of [this gene product]: CEBPA, CTCF, EGR1, ETS1, FOS, FOXA1, GATA3, TFAP2C, ZNF263 [PAZAR, DoRothEA confidence D]; E2F4 [ENCODE-proximal, PAZAR, DoRothEA confidence D]

Target: GINS2
Identifier: Q9Y248
Protein name: DNA replication complex GINS protein PSF2